One subsystem of EMBL GEMs Thermosipho affectus ik275mar, a genome-scale metabolic model of Thermosipho affectus ik275mar: 29 reactions and 12 genes.
The model file names no subsystems; reactions are grouped by the subsystem or pathway that their identifiers have in BiGG, VMH, KEGG or MetaCyc, so a group may be only a fragment of its pathway.

- Acetoacetate [extracellular space] + H+ [extracellular space] <=> Acetoacetate [cytosol] + H+ [cytosol]. Acetoacetate transport via proton symport, no gene assigned.
- Acetaldehyde [extracellular space] <=> Acetaldehyde [cytosol]. Acetaldehyde reversible transport, spontaneous (no gene).
- D Arabinose [extracellular space] <=> D Arabinose [cytosol]. D arabinose reversible transport, no gene assigned.
- L-Arginine [extracellular space] <=> L-Arginine [cytosol]. ARGtiDF, no gene assigned.
- Butyrate (n-C4:0) [extracellular space] + H+ [extracellular space] <=> Butyrate (n-C4:0) [cytosol] + H+ [cytosol]. Butyrate transport via proton symport, reversible, no gene assigned.
- Benzoate [extracellular space] <=> Benzoate [cytosol]. Benzoate transport (diffusion), spontaneous (no gene).
- CO2 [extracellular space] <=> CO2 [cytosol]. CO2 transporter via diffusion, spontaneous (no gene).
- ATP [cytosol] + H2O [cytosol] + Deoxyribose [extracellular space] => ADP [cytosol] + H+ [cytosol] + Phosphate [cytosol] + Deoxyribose [cytosol]. Deoxyribose transport via ABC system, no gene assigned.
- Ethanolamine [extracellular space] <=> Ethanolamine [cytosol]. Ethanolamine transport via diffusion  extracellular, no gene assigned.
- D-Glyceraldehyde [extracellular space] <=> D-Glyceraldehyde [cytosol]. Glyceraldehyde facilitated diffusion, no gene assigned.
- Glycolate [extracellular space] + H+ [extracellular space] <=> Glycolate [cytosol] + H+ [cytosol]. Glycolate transport via proton symport, reversible, no gene assigned.
- Guanine [extracellular space] + H+ [extracellular space] => Guanine [cytosol] + H+ [cytosol]. Guanine reversible transport via proton symport, encoded by WP_075665570.1.
- H2O [extracellular space] <=> H2O [cytosol]. H2O transport via diffusion, spontaneous (no gene).
- Hydrogen sulfide [extracellular space] <=> Hydrogen sulfide [cytosol]. H2St, spontaneous (no gene).
- H+ [extracellular space] + Hypoxanthine [extracellular space] => H+ [cytosol] + Hypoxanthine [cytosol]. Hypoxanthine reversible transport via proton symport, encoded by WP_075665570.1.
- H+ [extracellular space] + Indole [extracellular space] <=> H+ [cytosol] + Indole [cytosol]. Indole transport via proton symport, reversible, no gene assigned.
- ATP [cytosol] + H2O [cytosol] + Maltotetraose [extracellular space] => ADP [cytosol] + H+ [cytosol] + Maltotetraose [cytosol] + Phosphate [cytosol]. Maltotetraose transport via ABC system (EC 3.6.3), encoded by WP_075665651.1 and WP_077198055.1 and WP_077198056.1.
- Sodium [cytosol] + H+ [extracellular space] => H+ [cytosol] + Sodium [extracellular space]. Sodium proton antiporter  HNA is 11, encoded by WP_075665921.1 or WP_075666245.1 or WP_077198507.1 or WP_077288049.1.
- Ammonium [extracellular space] <=> Ammonium [cytosol]. Ammonia reversible transport, spontaneous (no gene).
- NMN [extracellular space] => NMN [cytosol]. NMN permease, no gene assigned.
- H2O [cytosol] + NMN [extracellular space] => H+ [cytosol] + Nicotinamide [cytosol] + Alpha-D-Ribose 5-phosphate [cytosol]. NMN transport via NMN glycohydrolase (EC 3.2.2.14), no gene assigned.
- O2 [extracellular space] <=> O2 [cytosol]. O2 transport  diffusion, spontaneous (no gene).
- H+ [extracellular space] + Phosphate [extracellular space] <=> H+ [cytosol] + Phosphate [cytosol]. Phosphate reversible transport via symport, encoded by WP_077197802.1 or WP_084758768.1.
- Sodium [extracellular space] + (R)-Pantothenate [extracellular space] <=> Sodium [cytosol] + (R)-Pantothenate [cytosol]. Pantothenate sodium symporter, no gene assigned.
- 2 Sodium [extracellular space] + Sulfate [extracellular space] => 2 Sodium [cytosol] + Sulfate [cytosol]. SO4t4 2, no gene assigned.
- Spermidine [cytosol] + H+ [extracellular space] => H+ [cytosol] + Spermidine [extracellular space]. Spermidine transport out via proton antiport, encoded by WP_077198033.1.
- H+ [extracellular space] + Succinate [extracellular space] <=> H+ [cytosol] + Succinate [cytosol]. Succinate transport via proton symport, no gene assigned.
- Sodium [extracellular space] + L-Threonine [extracellular space] => Sodium [cytosol] + L-Threonine [cytosol]. L-threonine  via sodium symport, no gene assigned.
- Uracil [extracellular space] <=> Uracil [cytosol]. Uracil transport via facilated diffusion, encoded by WP_077197844.1.

Subsystem: Transport, extracellular